Organism: Sorghum bicolor
Source: MapMan bin assignment (PLAZA 5.0)

Genes assigned to this bin (1):
- LOC8073080

MapMan bin: Protein modification > phosphorylation > protein kinase (Haspin)
Identifier: 18.4.11
Parent bin: Protein modification > phosphorylation
